# A6HFR3
Organism: Rattus norvegicus (translated from human by orthology)
Identifier: A6HFR3

Regulation collected from pathway and interaction resources:
1. Epha4 acts on A6HFR3 [BioGRID, CellPhoneDB, DIP, HINT, HPRD, IntAct, PhosphoPoint, Ramilowski2015; PMID 9330863, 9484836, 23812375, 33961781, 12383247]
2. A6JS76 acts on A6HFR3 [CellCall, CellPhoneDB, HPRD, PhosphoPoint, Ramilowski2015; PMID 9484836]
3. Ephb4 acts on A6HFR3 [CellCall, CellPhoneDB, Ramilowski2015; PMID 9330863]
4. Signalling regulators without a cited paper, each acts on A6HFR3: Ephb2 [CellCall, CellPhoneDB, Ramilowski2015, Wang]
5. A0A8I6AMA1 induces transcription of A6HFR3 [GEREDB, TRRUST, DoRothEA confidence D; PMID 19885598]
6. Foxp3 regulates transcription of A6HFR3 [HTRIdb; PMID 20554955]
7. Rbpj induces transcription of A6HFR3 [GOA; PMID 17336907]